DNA replication in Roseicella frigidaeris

Class: Genetic information processing. Proteins placed by automatic annotation (unreviewed entries).

Member: ribonucleoside-diphosphate reductase (EC 1.17.4.1). Genes: DOO78_23285 (A0A327M0A7), DOO78_23280 (A0A327M117)
  a 2'-deoxyribonucleoside 5'-diphosphate + [thioredoxin]-disulfide + H2O = a ribonucleoside 5'-diphosphate + [thioredoxin]-dithiol [RHEA:23252]
